Glycine, serine and threonine metabolism - Limnohabitans sp. 63ED37-2
KEGG pathway lih00260
Organism: Limnohabitans sp. 63ED37-2 (Prokaryotes > Bacteria > Betaproteobacteria > Limnohabitans)
The steps and any description are KEGG's general ones. This genome's genes are matched to them by orthology.
Class: Metabolism > Amino acid metabolism

Serine is derived from 3-phospho-D-glycerate, an intermediate of glycolysis, and glycine is derived from serine. Threonine is an essential amino acid, which animals cannot synthesize. In bacteria and plants, threonine is derived from aspartate.

## Threonine biosynthesis, aspartate => homoserine => threonine (module M00018, complete in this genome)
1) L-Aspartate => 4-Phospho-L-aspartate. ATP + L-Aspartate <=> ADP + 4-Phospho-L-aspartate (R00480, EC 2.7.2.4). Catalysed by aspartate kinase: lysC (L63ED372_01632).
2) 4-Phospho-L-aspartate => L-Aspartate 4-semialdehyde. L-Aspartate 4-semialdehyde + Orthophosphate + NADP+ <=> 4-Phospho-L-aspartate + NADPH + H+ (R02291, EC 1.2.1.11). Catalysed by aspartate-semialdehyde dehydrogenase: asd (L63ED372_00840).
3) L-Aspartate 4-semialdehyde <=> L-Homoserine. L-Homoserine + NAD+ <=> L-Aspartate 4-semialdehyde + NADH + H+ (R01773, EC 1.1.1.3). Catalysed by homoserine dehydrogenase: hom (L63ED372_01523). Alternatively: L-Homoserine + NADP+ <=> L-Aspartate 4-semialdehyde + NADPH + H+ (R01775, EC 1.1.1.3). Catalysed by homoserine dehydrogenase: hom.
4) L-Homoserine => O-Phospho-L-homoserine. ATP + L-Homoserine <=> ADP + O-Phospho-L-homoserine (R01771, EC 2.7.1.39). Catalysed by homoserine kinase type II: thrB (L63ED372_00711).
5) O-Phospho-L-homoserine => L-Threonine. O-Phospho-L-homoserine + H2O <=> L-Threonine + Orthophosphate (R01466, EC 4.2.3.1). Catalysed by threonine synthase: thrC (L63ED372_01522).

## Serine biosynthesis, glycerate-3P => serine (module M00020, complete in this genome)
1) 3-Phospho-D-glycerate <=> 3-Phosphonooxypyruvate. 3-Phospho-D-glycerate + NAD+ <=> 3-Phosphonooxypyruvate + NADH + H+ (R01513, EC 1.1.1.95). Catalysed by D-3-phosphoglycerate dehydrogenase / 2-oxoglutarate reductase: L63ED372_01667.
2) 3-Phosphonooxypyruvate <=> O-Phospho-L-serine. O-Phospho-L-serine + 2-Oxoglutarate <=> 3-Phosphonooxypyruvate + L-Glutamate (R04173, EC 2.6.1.52). Catalysed by phosphoserine aminotransferase: serC_1 (L63ED372_00853), serC_2 (L63ED372_00900).
3) O-Phospho-L-serine => L-Serine. O-Phospho-L-serine + H2O <=> L-Serine + Orthophosphate (R00582, EC 3.1.3.3). Catalysed by phosphoserine phosphatase: serB (L63ED372_01476).

## Glycine cleavage system (module M00621, complete in this genome)
1) Glycine + Lipoylprotein <=> [Protein]-S8-aminomethyldihydrolipoyllysine + CO2 (R03425, EC 1.4.4.2). Catalysed by glycine cleavage system P protein (glycine dehydrogenase): gcvP (L63ED372_01298).
2) [Protein]-S8-aminomethyldihydrolipoyllysine + Tetrahydrofolate <=> Dihydrolipoylprotein + 5,10-Methylenetetrahydrofolate + Ammonia (R04125, EC 2.1.2.10). Catalysed by glycine cleavage system T protein (aminomethyltransferase): gcvT (L63ED372_01300).
3) Dihydrolipoylprotein => Lipoylprotein. Dihydrolipoylprotein + NAD+ <=> Lipoylprotein + NADH + H+ (R03815, EC 1.8.1.4). Catalysed by dihydrolipoyl dehydrogenase: lpdA (L63ED372_01196), lpd (L63ED372_01242).
4) From the substrate of step 2: Glycine + Tetrahydrofolate => Ammonia + 5,10-Methylenetetrahydrofolate. Glycine + Tetrahydrofolate + NAD+ <=> 5,10-Methylenetetrahydrofolate + Ammonia + CO2 + NADH + H+ (R01221, EC 1.4.1.27). Catalysed by glycine cleavage system P protein (glycine dehydrogenase): gcvP; dihydrolipoyl dehydrogenase: lpdA, lpd; glycine cleavage system T protein (aminomethyltransferase): gcvT; glycine cleavage system H protein: gcvH (L63ED372_01299).

## Further reactions
* Glycine <=> L-Serine. 5,10-Methylenetetrahydrofolate + Glycine + H2O <=> Tetrahydrofolate + L-Serine (R00945, EC 2.1.2.1). Catalysed by glycine hydroxymethyltransferase: glyA2 (L63ED372_01643).
* L-Serine => Pyruvate. L-Serine <=> Pyruvate + Ammonia (R00220, EC 4.3.1.19). Catalysed by threonine dehydratase: ilvA (L63ED372_00265).
* L-Threonine <=> Glycine. L-Threonine <=> Glycine + Acetaldehyde (R00751, EC 4.1.2.48). Catalysed by threonine aldolase: ltaE (L63ED372_03104).
* Glycine <=> Glyoxylate. Glycine + 2-Oxoglutarate <=> Glyoxylate + L-Glutamate (R00372, EC 2.6.1.44). Catalysed by alanine-glyoxylate transaminase / serine-glyoxylate transaminase / serine-pyruvate transaminase: L63ED372_01319, L63ED372_02928.
* Glycine <=> L-Allothreonine. L-Allothreonine <=> Glycine + Acetaldehyde (R06171, EC 4.1.2.48). Catalysed by threonine aldolase: ltaE.
* L-Threonine => 2-Oxobutanoate. L-Threonine <=> 2-Oxobutanoate + Ammonia (R00996, EC 4.3.1.19). Catalysed by threonine dehydratase: ilvA.
* L-Serine <=> Hydroxypyruvate. L-Serine + Pyruvate <=> Hydroxypyruvate + L-Alanine (R00585, EC 2.6.1.51). Catalysed by alanine-glyoxylate transaminase / serine-glyoxylate transaminase / serine-pyruvate transaminase: L63ED372_01319, L63ED372_02928.
* L-Serine <=> Glycine. L-Serine + Glyoxylate <=> Hydroxypyruvate + Glycine (R00588, EC 2.6.1.45). Catalysed by alanine-glyoxylate transaminase / serine-glyoxylate transaminase / serine-pyruvate transaminase: L63ED372_01319, L63ED372_02928.
* L-Serine <=> D-Serine (R00589, EC 5.1.1.10). Catalysed by amino-acid racemase: L63ED372_01709.
* L-Serine => Phosphatidylserine. CDP-diacylglycerol + L-Serine <=> CMP + Phosphatidylserine (R01800, EC 2.7.8.8). Catalysed by CDP-diacylglycerol---serine O-phosphatidyltransferase: L63ED372_02002.
* L-Serine => L-Tryptophan. L-Serine + Indoleglycerol phosphate <=> L-Tryptophan + D-Glyceraldehyde 3-phosphate + H2O (R02722, EC 4.2.1.20). Catalysed by tryptophan synthase alpha chain: trpA (L63ED372_00835); tryptophan synthase beta chain: trpB (L63ED372_00836).
* D-Glycerate <=> Hydroxypyruvate. D-Glycerate + NAD+ <=> Hydroxypyruvate + NADH + H+ (R01388, EC 1.1.1.81). Catalysed by glyoxylate/hydroxypyruvate/2-ketogluconate reductase: ghrB_2 (L63ED372_01081); glyoxylate/hydroxypyruvate reductase: ghrA (L63ED372_03186).
* D-Glycerate <=> Hydroxypyruvate. D-Glycerate + NADP+ <=> Hydroxypyruvate + NADPH + H+ (R01392, EC 1.1.1.79, 1.1.1.81). Catalysed by glyoxylate/hydroxypyruvate/2-ketogluconate reductase: ghrB_2; glyoxylate/hydroxypyruvate reductase: ghrA.
* D-Glycerate => 2-Phospho-D-glycerate. D-Glycerate + ATP <=> 2-Phospho-D-glycerate + ADP (R08572, EC 2.7.1.165). Catalysed by glycerate 2-kinase: ttuD (L63ED372_00467).
* 2-Phospho-D-glycerate <=> 3-Phospho-D-glycerate (R01518, EC 5.4.2.11). Catalysed by 2,3-bisphosphoglycerate-dependent phosphoglycerate mutase: gpmA (L63ED372_02497); 2,3-bisphosphoglycerate-dependent phosphoglycerate mutase: gpgP (L63ED372_00353).

## Compounds on the reference map, across all species
CO2; Ammonia; Pyruvate; Glycine; Glyoxylate; L-Aspartate; L-Serine; L-Tryptophan; L-Cysteine; Tetrahydrofolate; 2-Oxobutanoate; Choline; 5,10-Methylenetetrahydrofolate; Hydroxypyruvate; L-Threonine; 3-Phospho-D-glycerate; Sarcosine; D-Glycerate; L-Homoserine; Creatine; 5-Aminolevulinate; L-Aspartate 4-semialdehyde; Methylglyoxal; Betaine aldehyde; Guanidinoacetate; 2-Phospho-D-glycerate; Betaine; D-Serine; 1,3-Diaminopropane; O-Phospho-L-serine; N,N-Dimethylglycine; O-Phospho-L-homoserine; [Protein]-S8-aminomethyldihydrolipoyllysine; Aminoacetone; Lipoylprotein; L-Cystathionine; Phosphatidylserine; Dihydrolipoylprotein; 4-Phospho-L-aspartate; (R)-1-Aminopropan-2-ol; 3-Phosphonooxypyruvate; L-2,4-Diaminobutanoate; L-2-Amino-3-oxobutanoic acid; L-Allothreonine; Ectoine; N(gamma)-Acetyldiaminobutyrate; 5-Hydroxyectoine; N(alpha)-Acetyl-L-2,4-diaminobutyrate

## Modules complete in this genome
* Serine biosynthesis, glycerate-3P => serine (M00020)
* Threonine biosynthesis, aspartate => homoserine => threonine (M00018)
* Glycine cleavage system (M00621)

## Related pathways
* Glycolysis / Gluconeogenesis; Citrate cycle (TCA cycle); Purine metabolism; Alanine, aspartate and glutamate metabolism; Cysteine and methionine metabolism; Valine, leucine and isoleucine biosynthesis; Lysine biosynthesis; Arginine and proline metabolism; Cyanoamino acid metabolism; D-Amino acid metabolism; Glycerophospholipid metabolism; Pyruvate metabolism; Glyoxylate and dicarboxylate metabolism; Propanoate metabolism; Methane metabolism; Porphyrin metabolism; Sulfur metabolism
